Leukotriene B4 biosynthesis in Charadrius vociferus

Class: Lipid metabolism. Proteins placed by automatic annotation (unreviewed entries).

Member: leukotriene-A4 hydrolase (EC 3.3.2.6). Genes: N301_14709 (A0A0A0A9R3)
  leukotriene A4 + H2O = leukotriene B4 [RHEA:22324]
